Biotin biosynthesis in Pedobacter cryophilus

Class: Cofactor biosynthesis. Proteins placed by automatic annotation (unreviewed entries).

Sub-pathway: 7,8-diaminononanoate from 8-amino-7-oxononanoate (SAM route)
Step 1 of 1: adenosylmethionine--8-amino-7-oxononanoate transaminase (EC 2.6.1.62). Genes: bioA (FA046_14785, A0A4U1BTM0)
  (8S)-8-amino-7-oxononanoate + S-adenosyl-L-methionine = S-adenosyl-4-methylsulfanyl-2-oxobutanoate + (7R,8S)-7,8-diammoniononanoate [RHEA:16861]

Sub-pathway: biotin from 7,8-diaminononanoate
Step 1 of 2: dethiobiotin synthase (EC 6.3.3.3). Genes: bioD (FA046_10865, A0A4U1C3Q8)
  (7R,8S)-7,8-diammoniononanoate + CO2 + ATP = (4R,5S)-dethiobiotin + ADP + phosphate + 3 H(+) [RHEA:15805]
  (7R,8S)-8-amino-7-(carboxyamino)nonanoate + ATP = (4R,5S)-dethiobiotin + ADP + phosphate + H(+) [RHEA:63684]
Step 2 of 2: biotin synthase (EC 2.8.1.6). Genes: bioB (FA046_09360, A0A4U1BYC4)
  (4R,5S)-dethiobiotin + (sulfur carrier)-SH + 2 reduced [2Fe-2S]-[ferredoxin] + 2 S-adenosyl-L-methionine = (sulfur carrier)-H + biotin + 2 5'-deoxyadenosine + 2 L-methionine + 2 oxidized [2Fe-2S]-[ferredoxin] [RHEA:22060]
